A KEGG organism pathway
Organism: Vibrio furnissii (Prokaryotes > Bacteria > other Gammaproteobacteria > Vibrio)
The steps and any description are KEGG's general ones. This genome's genes are matched to them by orthology.

## Reactions
- L-Arginine <=> D-Arginine (R00567, EC 5.1.1.10). Catalysed by amino-acid racemase: vfu_B00460.
- L-Alanine <=> D-Alanine (R00401, EC 5.1.1.1). Catalysed by alanine racemase: vfu_A03146, vfu_B01498.
- D-Alanine => D-Alanyl-D-alanine. ATP + 2 D-Alanine <=> ADP + Orthophosphate + D-Alanyl-D-alanine (R01150, EC 6.3.2.4). Catalysed by D-alanine-D-alanine ligase: vfu_B00227.
- L-Glutamine <=> D-Glutamine (R00579, EC 5.1.1.10). Catalysed by amino-acid racemase: vfu_B00460.
- D-Glutamine => D-Glutamate. D-Glutamine + H2O <=> D-Glutamate + Ammonia (R01579, EC 3.5.1.2). Catalysed by glutaminase: vfu_A03058.
- D-Glutamate => UDP-N-acetylmuramoyl-L-alanyl-D-glutamate. ATP + UDP-N-acetylmuramoyl-L-alanine + D-Glutamate <=> ADP + Orthophosphate + UDP-N-acetylmuramoyl-L-alanyl-D-glutamate (R02783, EC 6.3.2.9). Catalysed by UDP-N-acetylmuramoylalanine--D-glutamate ligase: vfu_A02934.
- D-Glutamate => N-Acetyl-D-glutamate. D-Glutamate + Acetyl-CoA <=> N-Acetyl-D-glutamate + CoA (R13096, EC 2.3.1.-). Catalysed by D-glutamate N-acetyltransferase: vfu_B00714.
- N-Acetyl-D-glutamate <=> N-Acetyl-L-glutamate (R13097, EC 5.1.1.25). Catalysed by L-Ala-D/L-Glu epimerase / N-acetyl-D-glutamate racemase: vfu_B00713.
- L-Glutamate <=> D-Glutamate (R00260, EC 5.1.1.3). Catalysed by glutamate racemase: vfu_A00488.
- L-Serine <=> D-Serine (R00589, EC 5.1.1.10). Catalysed by amino-acid racemase: vfu_B00460.
- D-Serine <=> Pyruvate. D-Serine <=> Pyruvate + Ammonia (R00221, EC 4.3.1.18). Catalysed by D-serine dehydratase: vfu_B00821, vfu_A02214.
- L-Ornithine <=> D-Ornithine (R00672, EC 5.1.1.10). Catalysed by amino-acid racemase: vfu_B00460.
- D-Phenylalanine => Phenylpyruvate. D-Phenylalanine + H2O + Quinone <=> Phenylpyruvate + Ammonia + Hydroquinone (R01374, EC 1.4.5.1). Catalysed by D-amino-acid dehydrogenase: vfu_A02743.
- L-Cysteine <=> D-Cysteine (R00903, EC 5.1.1.10). Catalysed by amino-acid racemase: vfu_B00460.
- LL-2,6-Diaminoheptanedioate <=> meso-2,6-Diaminoheptanedioate (R02735, EC 5.1.1.7). Catalysed by diaminopimelate epimerase: vfu_A00439.
- meso-2,6-Diaminoheptanedioate => L-Lysine. meso-2,6-Diaminoheptanedioate <=> L-Lysine + CO2 (R00451, EC 4.1.1.20). Catalysed by diaminopimelate decarboxylase: vfu_A00438.
- L-Lysine <=> D-Lysine (R00460, EC 5.1.1.10). Catalysed by amino-acid racemase: vfu_B00460.

Name of this pathway: D-Amino acid metabolism - Vibrio furnissii
KEGG pathway vfu00470
Class: Metabolism > Metabolism of other amino acids
